Pathway: Mannose type O-glycan biosynthesis - Sturnira hondurensis
KEGG pathway shon00515
Organism: Sturnira hondurensis (Eukaryotes > Animals > Mammals > Chiroptera)
The steps and any description are KEGG's general ones. This genome's genes are matched to them by orthology.
Class: Metabolism > Glycan biosynthesis and metabolism

[O-glycan biosynthesis, mannose type (core M3) (module M00872, complete in this genome)]
Step 1: Dolichyl phosphate D-mannose + [Protein]-L-serine => (Man)1 (Ser/Thr)1. Dolichyl phosphate D-mannose + [Protein]-L-serine <=> Dolichyl phosphate + G13027 (R07620, EC 2.4.1.109). Catalysed by dolichyl-phosphate-mannose-protein mannosyltransferase: POMT2 (118976917), POMT1 (118980357).
Step 2: (Man)1 (Ser/Thr)1 => (GlcNAc)1 (Man)1 (Ser/Thr)1. UDP-N-acetyl-D-glucosamine + G13027 <=> UDP + G13087 (R11407, EC 2.4.1.312). Catalysed by protein O-mannose beta-1,4-N-acetylglucosaminyltransferase: POMGNT2 (118976187).
Step 3: (GlcNAc)1 (Man)1 (Ser/Thr)1 => O-mannose core M3. G13087 + UDP-N-acetyl-D-galactosamine <=> O-mannose core M3 + UDP (R12292, EC 2.4.1.313). Catalysed by beta-1,3-N-acetylgalactosaminyltransferase 2: B3GALNT2 (118980670).
Step 4: O-mannose core M3 => Phospho-core M3. O-mannose core M3 + ATP <=> Phospho-core M3 + ADP (R12293, EC 2.7.1.183). Catalysed by glycoprotein-mannosyl O6-kinase: POMK (118993222).
Step 5: New starting compound: CTP + D-Ribitol 5-phosphate => CDP-ribitol. CTP + D-Ribitol 5-phosphate <=> Diphosphate + CDP-ribitol (R02921, EC 2.7.7.40). Catalysed by D-ribitol-5-phosphate cytidylyltransferase: CRPPA (118993761).
Step 6: CDP-ribitol + Phospho-core M3 => (GalNAc)1 (GlcNAc)1 (Man)1 (Rib-ol)1 (P)2 (Ser/Thr)1. Phospho-core M3 + CDP-ribitol <=> G13093 + CMP (R12294, EC 2.7.8.-). Catalysed by fukutin: FKTN (118979817).
Step 7: (GalNAc)1 (GlcNAc)1 (Man)1 (Rib-ol)1 (P)2 (Ser/Thr)1 => (GalNAc)1 (GlcNAc)1 (Man)1 (Rib-ol)2 (P)3 (Ser/Thr)1. G13093 + CDP-ribitol <=> G13094 + CMP (R12295, EC 2.7.8.-). Catalysed by fukutin-related protein: FKRP (118995998).
Step 8: (GalNAc)1 (GlcNAc)1 (Man)1 (Rib-ol)2 (P)3 (Ser/Thr)1 => (GalNAc)1 (GlcNAc)1 (Man)1 (Rib-ol)2 (Xyl)1 (P)3 (Ser/Thr)1. UDP-D-xylose + G13094 <=> UDP + G13095 (R12244, EC 2.4.2.61). Catalysed by alpha-dystroglycan beta1,4-xylosyltransferase: RXYLT1 (118998717).
Step 9: (GalNAc)1 (GlcNAc)1 (Man)1 (Rib-ol)2 (Xyl)1 (P)3 (Ser/Thr)1 => (GalNAc)1 (GlcA)1 (GlcNAc)1 (Man)1 (Rib-ol)2 (Xyl)1 (P)3 (Ser/Thr)1. G13095 + UDP-D-glucuronate <=> G13096 + UDP (R12296, EC 2.4.1.-). Catalysed by beta-1,4-glucuronyltransferase 1: B4GAT1 (118991775).
Step 10: (GalNAc)1 (GlcA)1 (GlcNAc)1 (Man)1 (Rib-ol)2 (Xyl)1 (P)3 (Ser/Thr)1 => (GalNAc)1 (GlcA)1 (GlcNAc)1 (Man)1 (Rib-ol)2 (Xyl)2 (P)3 (Ser/Thr)1. G13096 + UDP-D-xylose <=> G13097 + UDP (R12297, EC 2.4.2.-). Catalysed by glycosyltransferase-like protein LARGE: LARGE2 (118974559), LARGE1 (119002553).
Step 11: (GalNAc)1 (GlcA)1 (GlcNAc)1 (Man)1 (Rib-ol)2 (Xyl)2 (P)3 (Ser/Thr)1 => (GalNAc)1 (GlcA)2 (GlcNAc)1 (Man)1 (Rib-ol)2 (Xyl)2 (P)3 (Ser/Thr)1. G13097 + UDP-D-glucuronate <=> G13098 + UDP (R12298, EC 2.4.1.-). Catalysed by glycosyltransferase-like protein LARGE: LARGE2, LARGE1.

[Further reactions]
* (Man)1 (Ser/Thr)1 => (GlcNAc)1 (Man)1 (Ser/Thr)1. UDP-N-acetyl-D-glucosamine + G13027 <=> UDP + G13026 (R07619, EC 2.4.1.-). Catalysed by beta-1,2-N-acetylglucosaminyltransferase: POMGNT1 (118982453).
* (GlcNAc)1 (Man)1 (Ser/Thr)1 => (GlcNAc)2 (Man)1 (Ser/Thr)1. UDP-N-acetyl-D-glucosamine + G13026 <=> UDP + G13028 (R07621, EC 2.4.1.-). Catalysed by mannosyl alpha-1,6-glycoprotein beta-1,6-N-acetyl-glucosaminyltransferase, isozyme B: MGAT5B (118999920).

[Other genes on the map]
* B3GAT1 (118975232): galactosylgalactosylxylosylprotein 3-beta-glucuronosyltransferase 1 isoform X1 [K00735; EC 2.4.1.135]
* ST3GAL3 (119003381): CMP-N-acetylneuraminate-beta-1,4-galactoside alpha-2,3-sialyltransferase isoform X1 [K00781; EC 2.4.3.6]
* FUT9 (118982384): 4-galactosyl-N-acetylglucosaminide 3-alpha-L-fucosyltransferase 9 [K03663; EC 2.4.1.152]
* FUT4 (118975689): alpha-(1,3)-fucosyltransferase 4 [K07632; EC 2.4.1.-]
* B4GALT1 (118979827): beta-1,4-galactosyltransferase 1 [K07966; EC 2.4.1.22, 2.4.1.90, 2.4.1.38, 2.4.1.-]
* B4GALT2 (119003348): beta-1,4-galactosyltransferase 2 isoform X1 [K07967; EC 2.4.1.22, 2.4.1.90, 2.4.1.38, 2.4.1.-]
* B4GALT3 (118979093): beta-1,4-galactosyltransferase 3 [K07968; EC 2.4.1.90, 2.4.1.38, 2.4.1.-]
* CHST10 (118994193): carbohydrate sulfotransferase 10 isoform X1 [K09674; EC 2.8.2.-]
* B3GAT2 (118978741): galactosylgalactosylxylosylprotein 3-beta-glucuronosyltransferase 2 [K10157; EC 2.4.1.135]

[Modules complete in this genome]
* O-glycan biosynthesis, mannose type (core M3) (M00872)
